UDP-alpha-D-xylose biosynthesis in Sphingopyxis fribergensis

Class: Nucleotide-sugar biosynthesis. Proteins placed by automatic annotation (unreviewed entries).

Other members. Genes: SKP52_11585 (A0A0A7PGY2)
